AGORA2 Clostridium stercorarium subsp thermolacticum DSM 2910: Glycolysis/gluconeogenesis
Organism: Clostridium stercorarium subsp thermolacticum DSM 2910
28 reactions and 24 genes.

- H2O + Salicin 6-phosphate → 2-(Hydroxymethyl)phenol + D-Glucose 6-phosphate in the cytosol. 6-phospho-beta-glucosidase (EC 3.2.1.86), no gene assigned. MetaNetX MNXR68225.
- D-Glucose 6-phosphate ⇌ beta-D-glucose 6-phosphate in the cytosol. alpha-D-Glucose 6-phosphate ketol-isomerase (EC 5.3.1.9), encoded by CSTERTH_RS05210. MetaNetX MNXR69084.
- beta-D-glucose 6-phosphate ⇌ D-Fructose 6-phosphate in the cytosol. beta-D-Glucose 6-phosphate ketol-isomerase (EC 5.3.1.9), encoded by CSTERTH_RS05210. MetaNetX MNXR82946.
- ATP + D-Fructose 6-phosphate → ADP + D-Fructose 1,6-bisphosphate + H+ in the cytosol. Phosphofructokinase (EC 2.7.1.11), encoded by CSTERTH_RS03120 or CSTERTH_RS07285 or CSTERTH_RS10260. MetaNetX MNXR102507.
- D-Fructose 1,6-bisphosphate ⇌ Dihydroxyacetone phosphate + Glyceraldehyde 3-phosphate in the cytosol. Fructose-Bisphosphate Aldolase (EC 4.1.2.13), encoded by CSTERTH_RS04590. Rhea 14732; KEGG R01068; MetaNetX MNXR99459.
- Dihydroxyacetone phosphate ⇌ Glyceraldehyde 3-phosphate in the cytosol. Triose-Phosphate Isomerase (EC 5.3.1.1), encoded by CSTERTH_RS10030. KEGG R01015; MetaNetX MNXR104918.
- Glyceraldehyde 3-phosphate + NAD+ + phosphate ⇌ 3-Phospho-D-glyceroyl phosphate + H+ + NADH in the cytosol. Glyceraldehyde-3-Phosphate Dehydrogenase (EC 1.2.1.12, 1.2.1.59), encoded by CSTERTH_RS10040. Rhea 10303; KEGG R01061; MetaNetX MNXR100040.
- 3-Phospho-D-glycerate + ATP ⇌ 3-Phospho-D-glyceroyl phosphate + ADP in the cytosol. Phosphoglycerate Kinase (EC 2.7.2.3), encoded by CSTERTH_RS10035. Rhea 14804; KEGG R01512; MetaNetX MNXR102538.
- D-Glucose 6-phosphate ⇌ D-Fructose 6-phosphate in the cytosol. Glucose-6-Phosphate Isomerase (EC 5.3.1.9), encoded by CSTERTH_RS05210. MetaNetX MNXR102535.
- D-Glucose 1-phosphate ⇌ D-Glucose 6-phosphate in the cytosol. Phosphoglucomutase (EC 5.4.2.2, 5.4.2.5, 5.4.2.8), no gene assigned. KEGG R08639; MetaNetX MNXR102548.
- Ethanol + NAD+ ⇌ Acetaldehyde + H+ + NADH in the cytosol. alcohol dehydrogenase (ethanol) (EC 1.1.1.1, 1.1.1.71), encoded by CSTERTH_RS09075. Rhea 25293; KEGG R00754; MetaNetX MNXR95725.
- Acetaldehyde + H2O + NAD+ → Acetate + 2 H+ + NADH in the cytosol. Aldehyde Dehydrogenase (Acetaldehyde, NAD) (EC 1.2.1.3, 1.2.1.5), encoded by CSTERTH_RS10475. Rhea 25297; KEGG R00710; MetaNetX MNXR95749.
- Acetate + ATP + CoA → Acetyl-CoA + AMP + Diphosphate in the cytosol. Acetyl Coenzyme A Synthetase (EC 6.2.1.1), no gene assigned. Rhea 23179; KEGG R00235; MetaNetX MNXR95413.
- S-Acetyldihydrolipoamide + CoA ⇌ Acetyl-CoA + dihydrolipoamide in the cytosol. pyruvate dehydrogenase (dihydrolipoamide) reversible (EC 2.3.1.12), encoded by CSTERTH_RS04095. MetaNetX MNXR55828.
- dihydrolipoamide + NAD+ → H+ + lipoamide + NADH in the cytosol. pyruvate dehydrogenase (dihydrolipoamide dehydrogenase) (EC 1.8.1.4), encoded by CSTERTH_RS04100. MetaNetX MNXR55548.
- D-Glycerate 2-phosphate ⇌ H2O + Phosphoenolpyruvate in the cytosol. Enolase (EC 4.2.1.11), encoded by CSTERTH_RS10360. Rhea 10167; KEGG R00658; MetaNetX MNXR97932.
- ADP + H+ + Phosphoenolpyruvate → ATP + Pyruvate in the cytosol. Pyruvate Kinase (EC 2.7.1.40), encoded by CSTERTH_RS11205. Rhea 18160; KEGG R00200; MetaNetX MNXR103371.
- L-lactate + NAD+ ⇌ H+ + NADH + Pyruvate in the cytosol. L-Lactate Dehydrogenase (EC 1.1.1.27), encoded by CSTERTH_RS10220. Rhea 23447; KEGG R00703; MetaNetX MNXR101040.
- ATP + phosphate + Pyruvate → AMP + H+ + Phosphoenolpyruvate + Diphosphate in the cytosol. Pyruvate,phosphate dikinase. (EC 2.7.9.1), encoded by CSTERTH_RS09765. MetaNetX MNXR4389.
- ATP + D-Fructose 1-phosphate → ADP + D-Fructose 1,6-bisphosphate + H+ in the cytosol. fructose-1-phosphate kinase (EC 2.7.1.56), encoded by CSTERTH_RS05720 and unknown gene. MetaNetX MNXR2301.
- beta D-glucose ⇌ D-glucose in the cytosol. aldose 1-epimerase (glucose), reversible (EC 5.1.3.3), encoded by CSTERTH_RS04010. MetaNetX MNXR93728.
- ATP + D-glucose → ADP + D-Glucose 6-phosphate + H+ in the cytosol. Hexokinase (D-Glucose:ATP) (EC 2.7.1.1, 2.7.1.2), encoded by CSTERTH_RS01580 or CSTERTH_RS04340. Rhea 17828; KEGG R00299; MetaNetX MNXR100612.
- ATP + D-Glucose 1-phosphate + H+ → ADP alpha-D-glucoside(2-) + Diphosphate in the cytosol. glucose-1-phosphate adenylyltransferase (EC 2.7.7.27), encoded by CSTERTH_RS09900 and CSTERTH_RS09905. MetaNetX MNXR33815.
- ATP + beta D-glucose → ADP + beta-D-glucose 6-phosphate + H+ in the cytosol. ATPD-glucose 6-phosphotransferase (EC 2.7.1.1), encoded by CSTERTH_RS01580 or CSTERTH_RS04340. MetaNetX MNXR5673.
- GTP + Oxaloacetate → CO2 + GDP + Phosphoenolpyruvate in the cytosol. Phosphoenolpyruvate Carboxykinase (GTP) (EC 4.1.1.32), encoded by CSTERTH_RS04795. MetaNetX MNXR69652.
- ATP + D-Tagatose 6-phosphate → ADP + H+ + D-Tagatose 1,6-biphosphate in the cytosol. Phosphofructokinase (EC 2.7.1.11), encoded by (CSTERTH_RS05720 and unknown gene) or (CSTERTH_RS07285 or CSTERTH_RS03120 or CSTERTH_RS10260). MetaNetX MNXR4173.
- D-Glycerate 2-phosphate ⇌ 3-Phospho-D-glycerate in the cytosol. Phosphoglycerate Mutase (EC 5.4.2.1, 5.4.2.11, 5.4.2.12), encoded by CSTERTH_RS10025. Rhea 15904; KEGG R01518; MetaNetX MNXR102547.
- D-Glyceraldehyde + H2O + NAD+ ⇌ D-glycerate + 2 H+ + NADH in the cytosol. D-Glyceraldehyde:NAD+ Oxidoreductase Ec:1.2.1.3, encoded by CSTERTH_RS10475. MetaNetX MNXR2740.